Unassigned in Desulfovibrio desulfuricans subsp desulfuricans str G20
Subsystem of AGORA2 Desulfovibrio desulfuricans subsp desulfuricans str G20, a genome-scale metabolic model of Desulfovibrio desulfuricans subsp desulfuricans str G20, version 2.01. It holds 5 reactions and 4 genes.

1. Propanoate:CoA ligase (AMP-forming) irreversible
   ATP + H+ + Propionate → Propinol adenylate + Diphosphate  (cytosol)
   Genes: DDE_RS12960 or DDE_RS14730

2. Propinol Adenylate:Coa Ligase (AMP-Forming) Ec:6.2.1.17 Ec:6.2.1.1
   Propinol adenylate + CoA ⇌ AMP + H+ + Propanoyl-CoA  (cytosol)
   Genes: DDE_RS14730 or DDE_RS12960

3. ATP:(R)-Glycerate 3-Phosphotransferase Ec:2.7.1.31
   ATP + D-glycerate → 3-Phospho-D-glycerate + ADP + H+  (cytosol)
   Genes: DDE_RS12665

4. Isocitrate:NADP+ Oxidoreductase (Decarboxylating) Ec:1.1.1.42
   Isocitrate + NADP+ ⇌ oxalatosuccinate(3-) + H+ + NADPH  (cytosol)
   Genes: DDE_RS15950

5. Oxalosuccinate:NADP+ Oxidoreductase (Decarboxylating) Ec:1.1.1.42
   oxalatosuccinate(3-) + H+ → 2-Oxoglutarate + CO2  (cytosol)
   Genes: DDE_RS15950